MapMan bin: RNA processing > organelle machinery > pre-RNA splicing > plastidial RNA splicing
Species: Physcomitrium patens
Database: MapMan bin assignment (MapMan store resource 542)
Identifier: 16.6.1.1
Parent bin: RNA processing > organelle machinery > pre-RNA splicing
Child terms with annotated genes: RNA processing > organelle machinery > pre-RNA splicing > plastidial RNA splicing > CFM-type splicing factor families (6); RNA processing > organelle machinery > pre-RNA splicing > plastidial RNA splicing > group-II intron splicing RNA helicase (RH3) (4); RNA processing > organelle machinery > pre-RNA splicing > plastidial RNA splicing > splicing factor (cPTH ) (2); RNA processing > organelle machinery > pre-RNA splicing > plastidial RNA splicing > group-II intron splicing RNA helicase (ISE2) (3); RNA processing > organelle machinery > pre-RNA splicing > plastidial RNA splicing > splicing factor (PBF2) (2); RNA processing > organelle machinery > pre-RNA splicing > plastidial RNA splicing > splicing factor (OTP51) (2); RNA processing > organelle machinery > pre-RNA splicing > plastidial RNA splicing > organelle RNA splicing factor (APO) (1); RNA processing > organelle machinery > pre-RNA splicing > plastidial RNA splicing > splicing factor (PDM3) (4); RNA processing > organelle machinery > pre-RNA splicing > plastidial RNA splicing > splicing factor (PDM4) (1); RNA processing > organelle machinery > pre-RNA splicing > plastidial RNA splicing > splicing factor (HPE1) (1); RNA processing > organelle machinery > pre-RNA splicing > plastidial RNA splicing > trans-splicing factor (EMB2654) (2); RNA processing > organelle machinery > pre-RNA splicing > plastidial RNA splicing > trans-splicing factor (PPR4) (2); RNA processing > organelle machinery > pre-RNA splicing > plastidial RNA splicing > maturase (MatK) (1); RNA processing > organelle machinery > pre-RNA splicing > plastidial RNA splicing > ribonuclease (RNC1) (1)

RNA processing > organelle machinery > pre-RNA splicing > plastidial RNA splicing > CFM-type splicing factor families (6):
pp3c12_15870v3.1, pp3c13_17270v3.1, pp3c1_22260v3.1, pp3c20_21780v3.1, pp3c23_16010v3.1, pp3c8_14060v3.1

RNA processing > organelle machinery > pre-RNA splicing > plastidial RNA splicing > group-II intron splicing RNA helicase (RH3) (4):
pp3c1_40060v3.1, pp3c27_1440v3.1, pp3c2_2520v3.1, pp3c2_2840v3.1

RNA processing > organelle machinery > pre-RNA splicing > plastidial RNA splicing > splicing factor (cPTH ) (2):
pp3c13_17350v3.1, pp3c4_11200v3.1

RNA processing > organelle machinery > pre-RNA splicing > plastidial RNA splicing > group-II intron splicing RNA helicase (ISE2) (3):
pp3c13_6210v3.1 pp3c17_9310v3.1 pp3c4_20390v3.1

RNA processing > organelle machinery > pre-RNA splicing > plastidial RNA splicing > splicing factor (PBF2) (2):
pp3c3_31860v3.1 pp3c4_3090v3.1

RNA processing > organelle machinery > pre-RNA splicing > plastidial RNA splicing > splicing factor (OTP51) (2):
- pp3c16_23700v3.1
- pp3c25_10050v3.1

RNA processing > organelle machinery > pre-RNA splicing > plastidial RNA splicing > organelle RNA splicing factor (APO) (1):
pp3c1_33440v3.1

RNA processing > organelle machinery > pre-RNA splicing > plastidial RNA splicing > splicing factor (PDM3) (4):
- pp3c3_5760v3.1
- pp3c6_15900v3.1
- pp3c5_16950v3.1
- pp3c3_5764v3.1

RNA processing > organelle machinery > pre-RNA splicing > plastidial RNA splicing > splicing factor (PDM4) (1):
pp3c17_13520v3.1

RNA processing > organelle machinery > pre-RNA splicing > plastidial RNA splicing > splicing factor (HPE1) (1):
pp3c1_41900v3.1

RNA processing > organelle machinery > pre-RNA splicing > plastidial RNA splicing > trans-splicing factor (EMB2654) (2):
pp3c2_1940v3.1 pp3c4_14140v3.1

RNA processing > organelle machinery > pre-RNA splicing > plastidial RNA splicing > trans-splicing factor (PPR4) (2):
pp3c16_280v3.1, pp3c5_10110v3.1

RNA processing > organelle machinery > pre-RNA splicing > plastidial RNA splicing > maturase (MatK) (1):
q6yxn6|matk_phypa

RNA processing > organelle machinery > pre-RNA splicing > plastidial RNA splicing > ribonuclease (RNC1) (1):
pp3c5_10700v3.1
